Clusters of the STRING functional association network
Organism: Dorea longicatena
Each line gives the genes, then the name.

CUN73125.1, glyQS, recO, CUN73228.1, CUN73283.1 -> Mixed, incl. Organelle lumen, and Anticodon-binding
yhhT, CUN41851.1, slyA_3, CUN69842.1, CUN72150.1, hlyB, yicL_1, yicL_2 -> Mixed, incl. EamA-like transporter family, and AI-2E family transporter
CUN37610.1, CUN37630.1, sstT, gltP_1, CUN84870.1, CUN88790.1, CUN88829.1 -> Sodium:neurotransmitter symporter, and Sodium:dicarboxylate symporter family
ydfH_1, garR_1, CUN42483.1, CUN42507.1, CUN42537.1, pdxA2_1, gntT, fieF_1, lacR_1, garR_2, cymR_2, CUN47784.1, CUN47804.1, sdcS, ydfH_3, CUN47981.1, CUN52975.1, pdhR, lacR_2, CUN53083.1, kdgT_1, CUN53136.1, pdxA2_2, ydfH_4, glxK, CUN83379.1, CUN83413.1, cat, mcbR_1, kdgT_2, CUO18279.1, mcbR_2, CUO18379.1, CUO18444.1, bsdC, pad1, CUO22805.1, uidB_3, CUO22884.1, CUO26218.1, yrbG, CUO26307.1, CUO26341.1, CUO26996.1, yjbR_3, CUO39254.1 -> Mixed, incl. Monocarboxylic acid transport, and Transcription regulator HTH, GntR
ydfH_1, garR_1, CUN42483.1, CUN42507.1, CUN42537.1, pdxA2_1, gntT, fieF_1, lacR_1, garR_2, cymR_2, CUN47784.1, CUN47804.1, sdcS, ydfH_3, CUN47981.1, CUN52975.1, pdhR, lacR_2, CUN53083.1, kdgT_1, CUN53136.1, pdxA2_2, ydfH_4, glxK, mcbR_1, kdgT_2, CUO18279.1, mcbR_2, CUO18379.1, CUO18444.1, CUO26218.1, yrbG, CUO26307.1, CUO26341.1, CUO26996.1, CUO39254.1 -> Mixed, incl. Transcription regulator HTH, GntR, and Monocarboxylic acid transport
ydfH_1, garR_1, CUN42483.1, CUN42507.1, CUN42537.1, pdxA2_1, gntT, fieF_1, lacR_1, garR_2, ydfH_3, CUN47981.1, CUN52975.1, pdhR, lacR_2, CUN53083.1, kdgT_1, CUN53136.1, pdxA2_2, ydfH_4, glxK, mcbR_1, kdgT_2, CUO18279.1, mcbR_2, CUO18379.1, CUO18444.1, CUO26218.1, CUO26996.1, CUO39254.1 -> Mixed, incl. Transcription regulator HTH, GntR, and Monocarboxylic acid transport
garR_1, CUN42483.1, CUN42507.1, CUN42537.1, pdxA2_1, gntT, fieF_1, lacR_1, garR_2, CUN52975.1, pdhR, lacR_2, CUN53083.1, kdgT_1, CUN53136.1, pdxA2_2, glxK, kdgT_2, CUO26218.1, CUO39254.1 -> Mixed, incl. Monocarboxylic acid transport, and NAD binding
garR_1, CUN42483.1, CUN42507.1, CUN42537.1, pdxA2_1, gntT, fieF_1, lacR_1, garR_2, glxK, CUO26218.1, CUO39254.1 -> Mixed, incl. Aldonate transmembrane transport, and 3-hydroxyisobutyrate dehydrogenase-related
CUN42507.1, CUN42537.1, pdxA2_1, gntT, fieF_1, lacR_1 -> Mixed, incl. Aldonate transmembrane transport, and DeoR-type HTH domain
garR_1, CUN42483.1, garR_2, glxK, CUO26218.1 -> 3-hydroxyisobutyrate dehydrogenase-related, and Four-carbon acid sugar kinase, N-terminal domain
pdhR, lacR_2, CUN53083.1, kdgT_1, CUN53136.1, pdxA2_2, kdgT_2 -> Mixed, incl. 2-keto-3-deoxygluconate permease, and Pyridoxal phosphate biosynthetic protein PdxA
CUN38343.1, dnaJ_1, CUN95661.1, htpG, ppiB, cbpA -> Unfolded protein binding
ydfH_1, ydfH_3, CUN47981.1, mcbR_1, mcbR_2, CUO26996.1 -> GntR, C-terminal, and Helix_turn_helix gluconate operon transcriptional repressor
cymR_2, CUN47784.1, CUN47804.1, sdcS, yrbG -> Mixed, incl. Iron-dependent Transcriptional regulator, and Sodium/solute symporter superfamily
bsdC, pad1, CUO22805.1, uidB_3, CUO22884.1 -> Aminobenzoate degradation, and Ubiquinone metabolic process
ywaC_1, CUN68006.1, CUN68075.1, CUN68102.1, CUN68171.1, CUN68213.1, traG_2, CUN68290.1, CUN68330.1, CUN68367.1, CUN68391.1, CUN68425.1, CUN68457.1, CUN68488.1, CUN68519.1, CUN68545.1, CUN68570.1, CUN68603.1, recF_1, CUN68731.1, CUN68762.1, noc_1, soj_2, CUN68855.1, CUN68887.1, cls_2, soj_3, soj_4, parB_2, CUO20245.1, serS, CUO20301.1, noc_2, soj_5, parB_3, soj_6 -> Mixed, incl. ParB/Sulfiredoxin, and AAA domain
CUN68006.1, CUN68075.1, CUN68102.1, CUN68171.1, CUN68213.1, traG_2, CUN68290.1, CUN68330.1, CUN68367.1, CUN68391.1, CUN68425.1, CUN68457.1, CUN68488.1, CUN68519.1, CUN68545.1, CUN68570.1, CUN68603.1, recF_1, CUN68731.1, CUN68762.1, noc_1, soj_2, CUN68855.1, CUN68887.1 -> Mostly uncharacterized, incl. CHAP domain, and T-Q ester bond containing domain
CUN68006.1, CUN68075.1, CUN68102.1, CUN68171.1, CUN68213.1, traG_2, CUN68290.1, CUN68330.1, CUN68367.1, CUN68391.1, CUN68425.1, CUN68457.1, CUN68488.1, CUN68519.1, CUN68545.1, CUN68570.1, CUN68603.1, recF_1 -> Mostly uncharacterized, incl. CHAP domain, and Protein of unknown function (DUF3801)
CUN68006.1, CUN68075.1, CUN68102.1, CUN68171.1, CUN68213.1, traG_2, CUN68330.1, CUN68367.1, CUN68391.1, CUN68425.1, CUN68545.1 -> Mostly uncharacterized, incl. CHAP domain, and Protein of unknown function (DUF3801)
traG_2, CUN68330.1, CUN68367.1, CUN68391.1, CUN68425.1 -> Mixed, incl. Protein of unknown function (DUF3801), and Bacterial mobilisation protein (MobC)
CUN68731.1, CUN68762.1, noc_1, soj_2, CUN68855.1, CUN68887.1 -> Mixed, incl. T-Q ester bond containing domain, and ParB/Sulfiredoxin
ywaC_1, cls_2, soj_3, soj_4, parB_2, CUO20245.1, serS, CUO20301.1, noc_2, soj_5, parB_3, soj_6 -> Mixed, incl. AAA domain, and ParB/Sulfiredoxin
soj_4, parB_2, CUO20245.1, serS, CUO20301.1 -> Mixed, incl. Selenocysteine metabolic process, and ParB/Sulfiredoxin
soj_3, noc_2, soj_5, parB_3, soj_6 -> AAA domain, and ParB/Sulfiredoxin
CUN49852.1, CUN49878.1, CUN50209.1, CUN50300.1, CUN50327.1, CUN50358.1, sacA_2-2, topB_2, CUN50439.1, CUN50467.1, iap, CUN50531.1, CUN50556.1, CUN50584.1, CUN50610.1, traG_1, CUN50665.1, dnaI, CUN50726.1, CUN50755.1, CUN50784.1, ssb_1, CUN50842.1, CUN50869.1, parB_1, soj_1, CUN50957.1, CUN92663.1, CUO00523.1, CUO03542.1, CUO36782.1, CUO36819.1 -> Mostly uncharacterized, incl. DNA alkylation, and Replication initiator protein A (RepA) N-terminus
CUN49852.1, CUN49878.1, CUN50209.1, CUN50300.1, CUN50327.1, sacA_2-2, CUN50439.1, iap, CUN50531.1, CUN50556.1, CUN50584.1, CUN50610.1, traG_1, CUN50665.1, CUN92663.1, CUO00523.1, CUO03542.1, CUO36782.1, CUO36819.1 -> Mixed, incl. Oxidoreductase activity, acting on paired donors, with incorporation or reduction of molecular oxygen, and Chromatin remodeling
CUN49852.1, CUN49878.1, CUN50300.1, CUN50531.1, CUN50556.1, CUN50584.1, CUN50610.1, traG_1, CUN50665.1, CUN92663.1, CUO36782.1, CUO36819.1 -> Mixed, incl. Oxidoreductase activity, acting on paired donors, with incorporation or reduction of molecular oxygen, and Chromatin remodeling
CUN50531.1, CUN50556.1, CUN50584.1, CUN50610.1, traG_1, CUN50665.1 -> Mixed, incl. Protein of unknown function (DUF3801), and AAA-like domain
CUN50209.1, CUN50327.1, sacA_2-2, CUN50439.1, iap -> Mixed, incl. Secreted, and YodL-like
dnaI, CUN50726.1, CUN50755.1, CUN50784.1, ssb_1, CUN50842.1, CUN50869.1, parB_1, soj_1, CUN50957.1 -> Mixed, incl. Replication initiator protein A (RepA) N-terminus, and DNA strand elongation
dnaI, CUN50726.1, CUN50755.1, CUN50784.1, ssb_1 -> Replication initiator protein A (RepA) N-terminus, and DNA strand elongation
CUN91862.1, CUN91886.1, CUN91919.1, CUN91961.1, CUN91984.1, CUN92041.1, CUN92061.1, CUN92137.1, CUN92165.1, CUN92359.1, traC, CUN97431.1, CUN97469.1, CUN97500.1, CUN97534.1, CUN97571.1, CUN97881.1, CUN97919.1, CUN97945.1, CUN97982.1, CUN98021.1, mta, CUN98086.1, CUN98113.1, Int-Tn_4, Int-Tn_5, Int-Tn_6, Int-Tn_7, CUO12731.1, CUO28271.1, CUO28300.1, CUO28329.1, CUO28368.1, CUO28394.1, CUO28425.1, CUO29359.1 -> Mostly uncharacterized, incl. Chromosome segregation, and D5 N terminal like
clpP_1, lon1_2, clpX_1, clpP_2, clpX_2 -> Peptidase complex, and Serine protease
CUN91862.1, CUN91886.1, CUN91919.1, CUN91961.1, CUN91984.1, CUN92041.1, CUN92061.1, CUN92137.1, CUN92165.1, CUN92359.1, Int-Tn_4, Int-Tn_5, Int-Tn_6, Int-Tn_7, CUO12731.1, CUO28271.1, CUO28300.1, CUO28329.1, CUO28368.1, CUO28394.1, CUO28425.1, CUO29359.1 -> Mixed, incl. Pfam phage integrase family, and D5 N terminal like
CUN92137.1, CUN92165.1, CUN92359.1, Int-Tn_4, Int-Tn_5, Int-Tn_6, Int-Tn_7, CUO12731.1, CUO28271.1, CUO28300.1, CUO28329.1, CUO28368.1, CUO28394.1, CUO28425.1, CUO29359.1 -> Mixed, incl. Pfam phage integrase family, and D5 N terminal like
Int-Tn_4, Int-Tn_5, Int-Tn_6, Int-Tn_7, CUO12731.1 -> Pfam phage integrase family, and Cro/C1-type helix-turn-helix domain
CUN92359.1, CUO28271.1, CUO28300.1, CUO28329.1, CUO28368.1, CUO28394.1, CUO28425.1 -> Mixed, incl. D5 N terminal like, and Transposon-encoded protein TnpV
CUN91862.1, CUN91886.1, CUN91919.1, CUN91961.1, CUN91984.1, CUN92041.1, CUN92061.1 -> Mixed, incl. D5 N terminal like, and ATPase, dynein-related, AAA domain
traC, CUN97431.1, CUN97469.1, CUN97500.1, CUN97534.1, CUN97571.1, CUN97881.1, CUN97919.1, CUN97945.1, CUN97982.1, CUN98021.1, mta, CUN98086.1, CUN98113.1 -> Mostly uncharacterized, incl. AAA-like domain, and Protein secretion
CUN97881.1, CUN97919.1, CUN97945.1, CUN97982.1, CUN98021.1 -> Mixed, incl. Protein secretion, and Ribosome
